AGORA2 Enterobacter asburiae LF7a: Peptide metabolism
Organism: Enterobacter asburiae LF7a
18 reactions and 9 genes.

1. Hydrolysis of L-alanyl-L-aspartate (ALAASP1c), EC 3.4.11.23
   L-alanyl-L-aspartate + Water <=> L-alanine + L-aspartate  (cytosol)
   Genes: (g.27062.CDS.3298 or g.27062.CDS.631) or (g.27062.CDS.3581 or g.27062.CDS.4565) or g.27062.CDS.1327 or g.27062.CDS.1680 or g.27062.CDS.943 or g.27062.CDS.1879 or g.27062.CDS.3535 or g.27062.CDS.1879
   MetaNetX MNXR63966

2. Hydrolysis of L-alanyl-L-glutamine (ALAGLN1c), EC 3.4.11.23
   L-alanyl-L-glutamine + Water <=> L-alanine + L-glutamine  (cytosol)
   Genes: (g.27062.CDS.3298 or g.27062.CDS.631) or (g.27062.CDS.4565 or g.27062.CDS.3581) or g.27062.CDS.1327 or g.27062.CDS.1680 or g.27062.CDS.943 or g.27062.CDS.1879 or g.27062.CDS.3535 or g.27062.CDS.1879
   MetaNetX MNXR63967

3. Hydrolysis of L-alanyl-L-glutamate (ALAGLU1c), EC 3.4.11.23
   L-alanyl-L-glutamate + Water <=> L-alanine + L-glutamate  (cytosol)
   Genes: (g.27062.CDS.3298 or g.27062.CDS.631) or (g.27062.CDS.4565 or g.27062.CDS.3581) or g.27062.CDS.1327 or g.27062.CDS.1680 or g.27062.CDS.943 or g.27062.CDS.1879 or g.27062.CDS.3535 or g.27062.CDS.1879
   MetaNetX MNXR46338

4. Hydrolysis of L-alanylglycine (ALAGLY1c), EC 3.4.11.23
   L-alanylglycine + Water <=> L-alanine + Glycine  (cytosol)
   Genes: (g.27062.CDS.631 or g.27062.CDS.3298) or (g.27062.CDS.4565 or g.27062.CDS.3581) or g.27062.CDS.1327 or g.27062.CDS.1680 or g.27062.CDS.943 or g.27062.CDS.1879 or g.27062.CDS.3535 or g.27062.CDS.1879
   MetaNetX MNXR63968

5. Hydrolysis of L-alanyl-L-histidine (ALAHIS1c), EC 3.4.11.23
   L-alanyl-L-histidine + Water <=> L-alanine + L-histidine  (cytosol)
   Genes: (g.27062.CDS.631 or g.27062.CDS.3298) or (g.27062.CDS.4565 or g.27062.CDS.3581) or g.27062.CDS.1327 or g.27062.CDS.1680 or g.27062.CDS.943 or g.27062.CDS.1879 or g.27062.CDS.3535 or g.27062.CDS.1879
   MetaNetX MNXR63969

6. Hydrolysis of L-alanyl-L-leucine (ALALEU1c), EC 3.4.11.23
   L-alanyl-L-leucine + Water <=> L-alanine + L-leucine  (cytosol)
   Genes: (g.27062.CDS.631 or g.27062.CDS.3298) or (g.27062.CDS.3581 or g.27062.CDS.4565) or g.27062.CDS.1327 or g.27062.CDS.1680 or g.27062.CDS.943 or g.27062.CDS.1879 or g.27062.CDS.3535 or g.27062.CDS.1879
   MetaNetX MNXR14387

7. Hydrolysis of L-alanyl-L-threonine (ALATHR1c), EC 3.4.11.23
   L-alanyl-L-threonine + Water <=> L-alanine + L-threonine  (cytosol)
   Genes: (g.27062.CDS.631 or g.27062.CDS.3298) or (g.27062.CDS.4565 or g.27062.CDS.3581) or g.27062.CDS.1327 or g.27062.CDS.1680 or g.27062.CDS.943 or g.27062.CDS.1879 or g.27062.CDS.3535 or g.27062.CDS.1879
   MetaNetX MNXR80879

8. Hydrolysis of L-methionyl-L-alanine (METALA1c), EC 3.4.11.23
   Water + L-methionyl-L-alanine <=> L-alanine + L-methionine  (cytosol)
   Genes: (g.27062.CDS.631 or g.27062.CDS.3298) or (g.27062.CDS.4565 or g.27062.CDS.3581) or g.27062.CDS.1327 or g.27062.CDS.1680 or g.27062.CDS.943 or g.27062.CDS.1879 or g.27062.CDS.3535 or g.27062.CDS.1879
   MetaNetX MNXR80876

9. Hydrolysis of Glycyl-L-methionine (GLYMET1c), EC 3.4.11.23
   Glycyl-L-methionine + Water <=> Glycine + L-methionine  (cytosol)
   Genes: (g.27062.CDS.631 or g.27062.CDS.3298) or (g.27062.CDS.4565 or g.27062.CDS.3581) or g.27062.CDS.1327 or g.27062.CDS.1680 or g.27062.CDS.943 or g.27062.CDS.1879 or g.27062.CDS.3535 or g.27062.CDS.1879
   MetaNetX MNXR63965

10. Hydrolysis of Glycyl-L-asparagine (GLYASN1c), EC 3.4.11.23
   Glycyl-L-asparagine + Water <=> L-asparagine + Glycine  (cytosol)
   Genes: (g.27062.CDS.631 or g.27062.CDS.3298) or (g.27062.CDS.3581 or g.27062.CDS.4565) or g.27062.CDS.1327 or g.27062.CDS.1680 or g.27062.CDS.943 or g.27062.CDS.1879 or g.27062.CDS.3535 or g.27062.CDS.1879
   MetaNetX MNXR63971

11. Hydrolysis of Glycyl-L-aspartate (GLYASP1c), EC 3.4.11.23
   Glycyl-L-aspartate + Water <=> L-aspartate + Glycine  (cytosol)
   Genes: (g.27062.CDS.3298 or g.27062.CDS.631) or (g.27062.CDS.3581 or g.27062.CDS.4565) or g.27062.CDS.1327 or g.27062.CDS.1680 or g.27062.CDS.943 or g.27062.CDS.1879 or g.27062.CDS.3535 or g.27062.CDS.1879
   MetaNetX MNXR63975

12. Hydrolysis of Glycyl-L-glutamine (GLYGLN1c), EC 3.4.11.23
   Glycyl-L-glutamine + Water <=> L-glutamine + Glycine  (cytosol)
   Genes: (g.27062.CDS.3298 or g.27062.CDS.631) or (g.27062.CDS.3581 or g.27062.CDS.4565) or g.27062.CDS.1327 or g.27062.CDS.1680 or g.27062.CDS.943 or g.27062.CDS.1879 or g.27062.CDS.3535 or g.27062.CDS.1879
   MetaNetX MNXR63972

13. Hydrolysis of Glycyl-L-glutamate (GLYGLU1c), EC 3.4.11.23
   Glycyl-L-glutamate + Water <=> L-glutamate + Glycine  (cytosol)
   Genes: (g.27062.CDS.631 or g.27062.CDS.3298) or (g.27062.CDS.3581 or g.27062.CDS.4565) or g.27062.CDS.1327 or g.27062.CDS.1680 or g.27062.CDS.943 or g.27062.CDS.1879 or g.27062.CDS.3535 or g.27062.CDS.1879
   MetaNetX MNXR63973

14. Hydrolysis of Glycylleucine (GLYLEUHYDROc), EC 3.4.11.2
   Glycylleucine + Water <=> Glycine + L-leucine  (cytosol)
   Genes: (g.27062.CDS.631 or g.27062.CDS.3298) or (g.27062.CDS.3581 or g.27062.CDS.4565) or g.27062.CDS.1327 or g.27062.CDS.1680 or g.27062.CDS.943 or g.27062.CDS.1879 or g.27062.CDS.3535 or g.27062.CDS.1879
   MetaNetX MNXR100349

15. Hydrolysis of Glycylphenylalanine (GLYPHEHYc), EC 3.4.11.2
   Glycylphenylalanine + Water <=> Glycine + L-phenylalanine  (cytosol)
   Genes: (g.27062.CDS.631 or g.27062.CDS.3298) or (g.27062.CDS.3581 or g.27062.CDS.4565) or g.27062.CDS.1327 or g.27062.CDS.1680 or g.27062.CDS.943 or g.27062.CDS.1879 or g.27062.CDS.3535 or g.27062.CDS.1879
   MetaNetX MNXR100357

16. Hydrolysis of Prolylglycine (GLYPROPRO1c), EC 3.4.13.18
   Glycylproline + Water <=> Glycine + L-proline  (cytosol)
   Genes: (g.27062.CDS.631 or g.27062.CDS.3298) or (g.27062.CDS.4565 or g.27062.CDS.3581) or g.27062.CDS.1327 or g.27062.CDS.1680 or g.27062.CDS.943 or g.27062.CDS.1879 or g.27062.CDS.3535 or g.27062.CDS.1879
   MetaNetX MNXR100360

17. Hydrolysis of Glycyl-L-tyrosine (GLYTYR1c), EC 3.4.11.23
   Glycyl-L-tyrosine + Water <=> Glycine + L-tyrosine  (cytosol)
   Genes: (g.27062.CDS.3298 or g.27062.CDS.631) or (g.27062.CDS.4565 or g.27062.CDS.3581) or g.27062.CDS.1327 or g.27062.CDS.1680 or g.27062.CDS.943 or g.27062.CDS.1879 or g.27062.CDS.3535 or g.27062.CDS.1879
   MetaNetX MNXR29607

18. Gly-Cys aminopeptidase (AMPTASEGC)
   Gly-Cys + Water => L-cysteine + Glycine  (cytosol)
   Genes: (g.27062.CDS.3298 or g.27062.CDS.631) or (g.27062.CDS.4565 or g.27062.CDS.3581) or g.27062.CDS.1327 or g.27062.CDS.1680 or g.27062.CDS.943 or g.27062.CDS.1879 or g.27062.CDS.3535 or g.27062.CDS.1879
   MetaNetX MNXR29604

Genes: g.27062.CDS.3298, g.27062.CDS.631, g.27062.CDS.3581, g.27062.CDS.4565, g.27062.CDS.1327, g.27062.CDS.1680, g.27062.CDS.943, g.27062.CDS.1879, g.27062.CDS.3535